Pentose phosphate pathway in Treponema bryantii

Class: Carbohydrate degradation. Proteins placed by automatic annotation (unreviewed entries).

Sub-pathway: D-ribose 5-phosphate from D-ribulose 5-phosphate (non-oxidative stage)
Step 1 of 1: ribose-5-phosphate isomerase (EC 5.3.1.6). Genes: rpiA (SAMN04487977_101117, A0A1H8ZWE3), rpiA (SAMN04487775_10870, A0A1I3M5V2)
  aldehydo-D-ribose 5-phosphate = D-ribulose 5-phosphate [RHEA:14657]
